A KEGG organism pathway
Organism: Mangrovibacter phragmitis (Prokaryotes > Bacteria > Enterobacteria > Mangrovibacter)
Projected from a reference pathway through KEGG orthologs, so not all of it need apply to this organism.

Reaction sequence 1
Step 1: L-Aspartate => 4-Phospho-L-aspartate. ATP + L-Aspartate <=> ADP + 4-Phospho-L-aspartate (R00480, EC 2.7.2.4). Catalysed by aspartate kinase: lysC (MPHASIOC01_005143); bifunctional aspartokinase / homoserine dehydrogenase 1: thrA (MPHASIOC01_004582); bifunctional aspartokinase / homoserine dehydrogenase 2: MPHASIOC01_005300.
Step 2: 4-Phospho-L-aspartate => L-Aspartate 4-semialdehyde. L-Aspartate 4-semialdehyde + Orthophosphate + NADP+ <=> 4-Phospho-L-aspartate + NADPH + H+ (R02291, EC 1.2.1.11). Catalysed by aspartate-semialdehyde dehydrogenase: asd (MPHASIOC01_003874).
Step 3: L-Aspartate 4-semialdehyde => (2S,4S)-4-Hydroxy-2,3,4,5-tetrahydrodipicolinate. L-Aspartate 4-semialdehyde + Pyruvate <=> (2S,4S)-4-Hydroxy-2,3,4,5-tetrahydrodipicolinate + H2O (R10147, EC 4.3.3.7). Catalysed by 4-hydroxy-tetrahydrodipicolinate synthase: MPHASIOC01_001594, MPHASIOC01_002394, dapA (MPHASIOC01_002774).
Step 4: (2S,4S)-4-Hydroxy-2,3,4,5-tetrahydrodipicolinate => 2,3,4,5-Tetrahydrodipicolinate. 2,3,4,5-Tetrahydrodipicolinate + NAD+ + H2O <=> (2S,4S)-4-Hydroxy-2,3,4,5-tetrahydrodipicolinate + NADH + H+ (R04198, EC 1.17.1.8). Catalysed by 4-hydroxy-tetrahydrodipicolinate reductase: dapB (MPHASIOC01_004561). Alternatively: 2,3,4,5-Tetrahydrodipicolinate + NADP+ + H2O <=> (2S,4S)-4-Hydroxy-2,3,4,5-tetrahydrodipicolinate + NADPH + H+ (R04199, EC 1.17.1.8). Catalysed by 4-hydroxy-tetrahydrodipicolinate reductase: dapB.
Step 5: 2,3,4,5-Tetrahydrodipicolinate => N-Succinyl-2-L-amino-6-oxoheptanedioate. Succinyl-CoA + 2,3,4,5-Tetrahydrodipicolinate + H2O <=> CoA + N-Succinyl-2-L-amino-6-oxoheptanedioate (R04365, EC 2.3.1.117). Catalysed by 2,3,4,5-tetrahydropyridine-2,6-dicarboxylate N-succinyltransferase: dapD (MPHASIOC01_004452).
Step 6: N-Succinyl-2-L-amino-6-oxoheptanedioate <=> N-Succinyl-LL-2,6-diaminoheptanedioate. N-Succinyl-LL-2,6-diaminoheptanedioate + 2-Oxoglutarate <=> N-Succinyl-2-L-amino-6-oxoheptanedioate + L-Glutamate (R04475, EC 2.6.1.17). Catalysed by acetylornithine/N-succinyldiaminopimelate aminotransferase: MPHASIOC01_003825.
Step 7: N-Succinyl-LL-2,6-diaminoheptanedioate => LL-2,6-Diaminoheptanedioate. N-Succinyl-LL-2,6-diaminoheptanedioate + H2O <=> Succinate + LL-2,6-Diaminoheptanedioate (R02734, EC 3.5.1.18). Catalysed by succinyl-diaminopimelate desuccinylase: dapE (MPHASIOC01_002767), MPHASIOC01_004741.
Step 8: LL-2,6-Diaminoheptanedioate <=> meso-2,6-Diaminoheptanedioate (R02735, EC 5.1.1.7). Catalysed by diaminopimelate epimerase: dapF (MPHASIOC01_003141), dapF (MPHASIOC01_005236).
Step 9: meso-2,6-Diaminoheptanedioate => L-Lysine. meso-2,6-Diaminoheptanedioate <=> L-Lysine + CO2 (R00451, EC 4.1.1.20). Catalysed by diaminopimelate decarboxylase: lysA (MPHASIOC01_003250).

Further reactions
  meso-2,6-Diaminoheptanedioate => UDP-N-acetylmuramoyl-L-alanyl-gamma-D-glutamyl-meso-2,6-diaminopimelate. ATP + UDP-N-acetylmuramoyl-L-alanyl-D-glutamate + meso-2,6-Diaminoheptanedioate <=> ADP + Orthophosphate + UDP-N-acetylmuramoyl-L-alanyl-gamma-D-glutamyl-meso-2,6-diaminopimelate (R02788, EC 6.3.2.13). Catalysed by UDP-N-acetylmuramoyl-L-alanyl-D-glutamate--2,6-diaminopimelate ligase: murE (MPHASIOC01_004520).
  UDP-N-acetylmuramoyl-L-alanyl-gamma-D-glutamyl-meso-2,6-diaminopimelate => UDP-N-acetylmuramoyl-L-alanyl-D-glutamyl-6-carboxy-L-lysyl-D-alanyl-D-alanine. ATP + UDP-N-acetylmuramoyl-L-alanyl-gamma-D-glutamyl-meso-2,6-diaminopimelate + D-Alanyl-D-alanine <=> ADP + Orthophosphate + UDP-N-acetylmuramoyl-L-alanyl-D-glutamyl-6-carboxy-L-lysyl-D-alanyl-D-alanine (R04617, EC 6.3.2.10). Catalysed by UDP-N-acetylmuramoyl-tripeptide--D-alanyl-D-alanine ligase: murF (MPHASIOC01_004519).
  L-Homoserine <=> L-Aspartate 4-semialdehyde. L-Homoserine + NAD+ <=> L-Aspartate 4-semialdehyde + NADH + H+ (R01773, EC 1.1.1.3). Catalysed by bifunctional aspartokinase / homoserine dehydrogenase 1: thrA; bifunctional aspartokinase / homoserine dehydrogenase 2: MPHASIOC01_005300.
  L-Homoserine <=> L-Aspartate 4-semialdehyde. L-Homoserine + NADP+ <=> L-Aspartate 4-semialdehyde + NADPH + H+ (R01775, EC 1.1.1.3). Catalysed by bifunctional aspartokinase / homoserine dehydrogenase 1: thrA; bifunctional aspartokinase / homoserine dehydrogenase 2: MPHASIOC01_005300.

This pathway is Lysine biosynthesis - Mangrovibacter phragmitis.
KEGG pathway mphg00300
Class: Metabolism > Amino acid metabolism

Modules complete in this genome
  Lysine biosynthesis, succinyl-DAP pathway, aspartate => lysine (M00016)
